Protein modification > acetylation > N-terminal acetylase (NAA60)
Brachypodium distachyon, MapMan bin assignment (PLAZA 5.0)

Identifier: 18.2.7
Parent bin: Protein modification > acetylation

Genes assigned to this bin (1):
- LOC100833890 (histone acetyltransferase MCC1)
